Organism: Acidithrix ferrooxidans. Proteins placed by automatic annotation (unreviewed entries).

Sub-pathway: CDP-diacylglycerol from sn-glycerol 3-phosphate
Step 3 of 3: phosphatidate cytidylyltransferase (EC 2.7.7.41). Genes: cdsA (AXFE_00100, A0A0D8HM30)
  a 1,2-diacyl-sn-glycero-3-phosphate + CTP + H(+) = a CDP-1,2-diacyl-sn-glycerol + diphosphate [RHEA:16229]

Pathway: CDP-diacylglycerol biosynthesis (phospholipid metabolism) in Acidithrix ferrooxidans.
